MapMan bin: Cell cycle organisation > mitosis and meiosis > meiotic recombination > meiotic crossover > class I interference-sensitive crossover pathway > DNA helicase (RCK/MER3)
Species: Dioscorea dumetorum
Database: MapMan bin assignment (PLAZA 5.0)
Identifier: 13.3.5.5.1.1
Parent bin: Cell cycle organisation > mitosis and meiosis > meiotic recombination > meiotic crossover > class I interference-sensitive crossover pathway

Genes assigned to this bin (1):
- DDU512G0019
